Organism: Paraburkholderia phenazinium. Proteins placed by automatic annotation (unreviewed entries).

Sub-pathway: spermidine from putrescine
Step 1 of 1: spermidine synthase (EC 2.5.1.16). Genes: speE (SAMN05444165_7557, A0A1N6LI90)
  S-adenosyl 3-(methylsulfanyl)propylamine + putrescine = S-methyl-5'-thioadenosine + spermidine + H(+) [RHEA:12721]

Pathway: spermidine biosynthesis (amine and polyamine biosynthesis) in Paraburkholderia phenazinium.
